Organism: Vibrio xiamenensis. Proteins placed by automatic annotation (unreviewed entries).

Sub-pathway: dTMP from thymine
Step 1 of 2: thymidine phosphorylase (EC 2.4.2.4); pyrimidine-nucleoside phosphorylase (EC 2.4.2.2). Genes: deoA (SAMN04488136_101119, A0A1G7W1J1)
  thymidine + phosphate = 2-deoxy-alpha-D-ribose 1-phosphate + thymine [RHEA:16037]

Pathway: dTMP biosynthesis via salvage pathway (pyrimidine metabolism) in Vibrio xiamenensis.
